Chromatin organisation > post-translational histone modification > histone arginine methylation
Saccharum spontaneum, MapMan bin assignment (PLAZA 5.0)

Identifier: 12.3.4
Parent bin: Chromatin organisation > post-translational histone modification
Child terms with annotated genes: Chromatin organisation > post-translational histone modification > histone arginine methylation > histone methylase (PRMT1) (3); Chromatin organisation > post-translational histone modification > histone arginine methylation > histone methylase (PRMT4) (4); Chromatin organisation > post-translational histone modification > histone arginine methylation > TDRD3-TOP3B methyl-arginine reader complex (5)

Chromatin organisation > post-translational histone modification > histone arginine methylation > histone methylase (PRMT1) (3):
- Sspon.02G0016110-1P
- Sspon.02G0016110-2B
- Sspon.02G0016110-3D

Chromatin organisation > post-translational histone modification > histone arginine methylation > histone methylase (PRMT4) (4):
- Sspon.02G0046550-1C
- Sspon.02G0046550-1P
- Sspon.02G0046550-2D
- Sspon.02G0046550-2P

Chromatin organisation > post-translational histone modification > histone arginine methylation > TDRD3-TOP3B methyl-arginine reader complex (5):
- Sspon.02G0011100-1A
- Sspon.02G0011100-2B
- Sspon.03G0036470-1B
- Sspon.03G0036470-1P
- Sspon.03G0036470-2D
